One subsystem of EMBL GEMs Renibacterium salmoninarum ATCC 33209, a genome-scale metabolic model of Renibacterium salmoninarum ATCC 33209: 3 reactions and 6 genes.
The model file names no subsystems; reactions are grouped by the subsystem or pathway that their identifiers have in BiGG, VMH, KEGG or MetaCyc, so a group may be only a fragment of its pathway.

- FAD + Glycerol 3-phosphate => Dihydroxyacetone phosphate + FADH2 in the cytosol. Glycerol-3-phosphate dehydrogenase (FAD) (EC 1.1.99.5), encoded by WP_012245353.1.
- Myo-Inositol + NAD+ => H+ + NADH + 2-Inosose in the cytosol. Inositol 2-dehydrogenase (EC 1.1.1.18), encoded by WP_012243828.1 or WP_012246150.1 or WP_012246525.1.
- Acetoacetate + Succinyl-CoA => Acetoacetyl-CoA + Succinate in the cytosol. 3-oxoacid CoA-transferase (Succinyl-CoA: acetoacetate) (EC 2.8.3.5), encoded by WP_012244007.1 or (WP_012244006.1 and WP_012244007.1).

Subsystem: Central Metabolism